Organism: Sphingomonas pokkalii. Proteins placed by automatic annotation (unreviewed entries).

Member: glycerol-3-phosphate dehydrogenase [NAD(P)(+)] (EC 1.1.1.94); glycerol-3-phosphate dehydrogenase (NAD(+)) (EC 1.1.1.8). Genes: gpsA (DD559_02320, A0A2U0SAC6)
  sn-glycerol 3-phosphate + NAD(+) = dihydroxyacetone phosphate + NADH + H(+) [RHEA:11092]
  sn-glycerol 3-phosphate + NADP(+) = dihydroxyacetone phosphate + NADPH + H(+) [RHEA:11096]

Pathway: glycerophospholipid metabolism (membrane lipid metabolism) in Sphingomonas pokkalii.
